# Pentose phosphate pathway - Streptomyces qaidamensis
KEGG pathway stsi00030
Organism: Streptomyces qaidamensis (Prokaryotes > Bacteria > Actinomycetota > Streptomyces)
The steps and any description are KEGG's general ones. This genome's genes are matched to them by orthology.
Class: Metabolism > Carbohydrate metabolism

The pentose phosphate pathway is a process of glucose turnover that produces NADPH as reducing equivalents and pentoses as essential parts of nucleotides. There are two different phases in the pathway. One is irreversible oxidative phase in which glucose-6P is converted to ribulose-5P by oxidative decarboxylation, and NADPH is generated. The other is reversible non-oxidative phase in which phosphorylated sugars are interconverted to generate xylulose-5P, ribulose-5P, and ribose-5P. Phosphoribosyl pyrophosphate (PRPP) formed from ribose-5P is an activated compound used in the biosynthesis of histidine and purine/pyrimidine nucleotides. This pathway map also shows the Entner-Doudoroff pathway where 6-P-gluconate is dehydrated and then cleaved into pyruvate and glyceraldehyde-3P.

Pentose phosphate pathway (Pentose phosphate cycle) (module M00004, complete in this genome)
Step 1: beta-D-Glucose 6-phosphate => D-Glucono-1,5-lactone 6-phosphate. beta-D-Glucose 6-phosphate + NADP+ <=> D-Glucono-1,5-lactone 6-phosphate + NADPH + H+ (R02736, EC 1.1.1.363, 1.1.1.49). Catalysed by glucose-6-phosphate 1-dehydrogenase: A4E84_09825, A4E84_34095. Alternatively: beta-D-Glucose 6-phosphate + NAD+ <=> D-Glucono-1,5-lactone 6-phosphate + NADH + H+ (R10907, EC 1.1.1.363). Catalysed by glucose-6-phosphate 1-dehydrogenase: A4E84_09825, A4E84_34095.
Step 2: D-Glucono-1,5-lactone 6-phosphate => 6-Phospho-D-gluconate. D-Glucono-1,5-lactone 6-phosphate + H2O <=> 6-Phospho-D-gluconate (R02035, EC 3.1.1.31). Catalysed by 6-phosphogluconolactonase: A4E84_09835; 6-phosphogluconolactonase: A4E84_37510.
Step 3: 6-Phospho-D-gluconate => D-Ribulose 5-phosphate. 6-Phospho-D-gluconate + NADP+ <=> D-Ribulose 5-phosphate + CO2 + NADPH + H+ (R01528, EC 1.1.1.44). Catalysed by 6-phosphogluconate dehydrogenase: A4E84_20070, A4E84_34080, A4E84_35545. Alternatively: 6-Phospho-D-gluconate + NAD+ <=> D-Ribulose 5-phosphate + CO2 + NADH + H+ (R10221, EC 1.1.1.343). Catalysed by 6-phosphogluconate dehydrogenase: A4E84_20070, A4E84_34080, A4E84_35545.
Step 4: D-Ribulose 5-phosphate <=> D-Xylulose 5-phosphate (R01529, EC 5.1.3.1). Catalysed by ribulose-phosphate 3-epimerase: A4E84_07200.
Step 5: From the product of step 3: D-Ribulose 5-phosphate <=> D-Ribose 5-phosphate. D-Ribose 5-phosphate <=> D-Ribulose 5-phosphate (R01056, EC 5.3.1.6). Catalysed by ribose 5-phosphate isomerase B: A4E84_06020, A4E84_13780.
Step 6: D-Ribose 5-phosphate + D-Xylulose 5-phosphate <=> Sedoheptulose 7-phosphate + D-Glyceraldehyde 3-phosphate. Sedoheptulose 7-phosphate + D-Glyceraldehyde 3-phosphate <=> D-Ribose 5-phosphate + D-Xylulose 5-phosphate (R01641, EC 2.2.1.1). Catalysed by transketolase: A4E84_09815, A4E84_33400, A4E84_34105, A4E84_34910.
Step 7: Sedoheptulose 7-phosphate + D-Glyceraldehyde 3-phosphate <=> D-Erythrose 4-phosphate + D-Fructose 6-phosphate (R08575, EC 2.2.1.2). Catalysed by transaldolase: A4E84_09820, A4E84_34100.
Step 8: D-Erythrose 4-phosphate + D-Xylulose 5-phosphate <=> D-Fructose 6-phosphate + D-Glyceraldehyde 3-phosphate. D-Fructose 6-phosphate + D-Glyceraldehyde 3-phosphate <=> D-Erythrose 4-phosphate + D-Xylulose 5-phosphate (R01067, EC 2.2.1.1). Catalysed by transketolase: A4E84_09815, A4E84_33400, A4E84_34105, A4E84_34910.
Step 9: D-Fructose 6-phosphate <=> alpha-D-Glucose 6-phosphate. alpha-D-Glucose 6-phosphate <=> D-Fructose 6-phosphate (R13199, EC 5.3.1.9). Catalysed by glucose-6-phosphate isomerase: A4E84_09890, A4E84_34085.
Step 10: alpha-D-Glucose 6-phosphate <=> beta-D-Glucose 6-phosphate (R02739, EC 5.3.1.9). Catalysed by glucose-6-phosphate isomerase: A4E84_09890, A4E84_34085.

Formaldehyde assimilation, ribulose monophosphate pathway (module M00345, partly present)
Step 1: D-Ribulose 5-phosphate + Formaldehyde <=> D-arabino-Hex-3-ulose 6-phosphate. Reaction R05338. No gene is listed for this step.
Step 2: D-arabino-Hex-3-ulose 6-phosphate <=> D-Fructose 6-phosphate. Reaction R05339. No gene is listed for this step.
Step 3: D-Fructose 6-phosphate => D-Fructose 1,6-bisphosphate. ATP + D-Fructose 6-phosphate <=> ADP + D-Fructose 1,6-bisphosphate (R00756, EC 2.7.1.11). Catalysed by ATP-dependent phosphofructokinase / diphosphate-dependent phosphofructokinase: A4E84_03000, A4E84_05960, A4E84_10940, A4E84_27680.
Step 4: D-Fructose 1,6-bisphosphate <=> D-Glyceraldehyde 3-phosphate. D-Fructose 1,6-bisphosphate <=> Glycerone phosphate + D-Glyceraldehyde 3-phosphate (R01068, EC 4.1.2.13). Catalysed by fructose-bisphosphate aldolase, class II: A4E84_04620, A4E84_21805; fructose-bisphosphate aldolase, class I: A4E84_02990.

Further reactions
* 2-Dehydro-3-deoxy-6-phospho-D-gluconate <=> D-Glyceraldehyde 3-phosphate + Pyruvate (R05605, EC 4.1.2.14). Catalysed by 2-dehydro-3-deoxyphosphogluconate aldolase / (4S)-4-hydroxy-2-oxoglutarate aldolase: A4E84_11925.
* D-Ribose 5-phosphate <=> 5-Phospho-alpha-D-ribose 1-diphosphate. ATP + D-Ribose 5-phosphate <=> AMP + 5-Phospho-alpha-D-ribose 1-diphosphate (R01049, EC 2.7.6.1). Catalysed by ribose-phosphate pyrophosphokinase: A4E84_16425.
* 2-Dehydro-3-deoxy-D-gluconate => 2-Dehydro-3-deoxy-6-phospho-D-gluconate. ATP + 2-Dehydro-3-deoxy-D-gluconate <=> ADP + 2-Dehydro-3-deoxy-6-phospho-D-gluconate (R01541, EC 2.7.1.45). Catalysed by 2-dehydro-3-deoxygluconokinase: A4E84_25735.
* D-Xylulose 5-phosphate => D-Glyceraldehyde 3-phosphate. D-Xylulose 5-phosphate + Orthophosphate <=> Acetyl phosphate + D-Glyceraldehyde 3-phosphate + H2O (R01621, EC 4.1.2.9). Catalysed by xylulose-5-phosphate/fructose-6-phosphate phosphoketolase: A4E84_06405.
* D-Fructose 6-phosphate <=> D-Fructose 1,6-bisphosphate. Diphosphate + D-Fructose 6-phosphate <=> Orthophosphate + D-Fructose 1,6-bisphosphate (R00764, EC 2.7.1.90). Catalysed by ATP-dependent phosphofructokinase / diphosphate-dependent phosphofructokinase: A4E84_03000, A4E84_05960, A4E84_10940, A4E84_27680.
* D-Fructose 1,6-bisphosphate => D-Fructose 6-phosphate. D-Fructose 1,6-bisphosphate + H2O <=> D-Fructose 6-phosphate + Orthophosphate (R00762, EC 3.1.3.11). Catalysed by fructose-1,6-bisphosphatase II: A4E84_26020.
* alpha-D-Glucose 6-phosphate <=> beta-D-Fructose 6-phosphate (R02740, EC 5.3.1.9). Catalysed by glucose-6-phosphate isomerase: A4E84_09890, A4E84_34085.
* D-Gluconic acid => 6-Phospho-D-gluconate. ATP + D-Gluconic acid <=> ADP + 6-Phospho-D-gluconate (R01737, EC 2.7.1.12). Catalysed by gluconokinase: A4E84_08385, A4E84_27225.
* D-Glucono-1,5-lactone => D-Gluconic acid. D-Glucono-1,5-lactone + H2O <=> D-Gluconic acid (R01519, EC 3.1.1.17). Catalysed by gluconolactonase: A4E84_17380.
* D-Ribose <=> D-Ribose 5-phosphate. ATP + D-Ribose <=> ADP + D-Ribose 5-phosphate (R01051, EC 2.7.1.15). Catalysed by ribokinase: A4E84_14445.
* alpha-D-Ribose 1-phosphate <=> D-Ribose 5-phosphate (R01057, EC 5.4.2.2). Catalysed by phosphoglucomutase: A4E84_01600.
* 2-Deoxy-D-ribose 5-phosphate <=> D-Glyceraldehyde 3-phosphate. 2-Deoxy-D-ribose 5-phosphate <=> D-Glyceraldehyde 3-phosphate + Acetaldehyde (R01066, EC 4.1.2.4). Catalysed by deoxyribose-phosphate aldolase: A4E84_25385.
* Deoxyribose <=> 2-Deoxy-D-ribose 5-phosphate. 2-Deoxy-D-ribose 5-phosphate + ADP <=> Deoxyribose + ATP (R02750, EC 2.7.1.15). Catalysed by ribokinase: A4E84_14445.

Other genes on the map
* A4E84_27235: theronine dehydrogenase [K22969; EC 1.1.1.47]

Modules complete in this genome
* Pentose phosphate pathway (Pentose phosphate cycle) (M00004)
* PRPP biosynthesis, ribose-5P => PRPP (M00005)
* Pentose phosphate pathway, oxidative phase, glucose-6P => ribulose-5P (M00006)
* Pentose phosphate pathway, non-oxidative phase, fructose-6P => ribose-5P (M00007)
